AMP biosynthesis via de novo pathway in Thermococcus piezophilus

Class: Purine metabolism. Proteins placed by automatic annotation (unreviewed entries).

Sub-pathway: AMP from IMP
Step 1 of 2: adenylosuccinate synthase (EC 6.3.4.4). Genes: purA (A7C91_00110, A0A172WEH7)
  IMP + L-aspartate + GTP = N(6)-(1,2-dicarboxyethyl)-AMP + GDP + phosphate + 2 H(+) [RHEA:15753]
Step 2 of 2: adenylosuccinate lyase (EC 4.3.2.2). Genes: A7C91_00205 (A0A172WEG0)
  N(6)-(1,2-dicarboxyethyl)-AMP = fumarate + AMP [RHEA:16853]
  (2S)-2-[5-amino-1-(5-phospho-beta-D-ribosyl)imidazole-4-carboxamido]succinate = 5-amino-1-(5-phospho-beta-D-ribosyl)imidazole-4-carboxamide + fumarate [RHEA:23920]
